L-proline degradation into L-glutamate in Cohnella zeiphila

Class: Amino-acid degradation. Proteins placed by automatic annotation (unreviewed entries).

Sub-pathway: L-glutamate from L-proline
Step 1 of 2: proline dehydrogenase (EC 1.5.5.2). Genes: H7C18_32400 (A0A7X0VZJ4)
  L-proline + a quinone = (S)-1-pyrroline-5-carboxylate + a quinol + H(+) [RHEA:23784]
